A KEGG organism pathway
Organism: Brochothrix campestris (Prokaryotes > Bacteria > Bacilli > Brochothrix)
Projected from a reference pathway through KEGG orthologs, so not all of it need apply to this organism.
Only part of this genome's gene assignments is listed here.

Genes:
  secG (ACJYYY_02030): preprotein translocase subunit SecG [K03075]

Name of this pathway: Bacterial secretion system - Brochothrix campestris
KEGG pathway bcam03070
Class: Environmental Information Processing > Membrane transport
